Organism: Physcomitrium patens. PlantSEED functional roles with their genes and reactions; genes were assigned by protein similarity to curated Arabidopsis enzymes.

Apyrase, ATP-diphosphatase (EC 3.6.1.5)
  genes: Phpat.023G019400.1, Phpat.005G016800.1, Phpat.020G040200.1
  H2O + CDP => Phosphate + CMP + H+
  H2O + TTP => Phosphate + H+ + dTDP
  H2O + CTP => Phosphate + H+ + CDP
  H2O + UTP => Phosphate + UDP + H+
  H2O + UDP => Phosphate + H+ + UMP
  H2O + dTDP => Phosphate + H+ + dTMP
Uridine monophosphate/cytidine monophosphate kinase (EC 2.7.4.14)
  genes: Phpat.025G029100.1, Phpat.015G013500.1, Phpat.004G075800.1, Phpat.009G019200.1, Phpat.001G016500.1, Phpat.021G058400.1, Phpat.011G036700.1
  ATP + UMP <=> ADP + UDP
  ATP + CMP <=> ADP + CDP
Nucleoside diphosphate kinase (EC 2.7.4.6)
  genes: Phpat.002G087600.1, Phpat.002G087500.1, Phpat.012G020300.1, Phpat.013G039900.1, Phpat.016G056300.1, Phpat.027G024500.1, Phpat.024G014900.1, Phpat.008G029400.1
  ATP + dCDP <=> ADP + dCTP
  ATP + dTDP <=> ADP + TTP
  ATP + GDP <=> ADP + GTP
  ATP + dUDP <=> ADP + dUTP
  ATP + CDP <=> ADP + CTP
  ATP + UDP <=> ADP + UTP
  ATP + dADP <=> ADP + dATP
  ATP + dGDP <=> ADP + dGTP
5'-nucleotidase (EC 3.1.3.5)
  genes: Phpat.001G097100.1, Phpat.1Z059500.1, Phpat.018G017300.1, Phpat.021G064500.1
  H2O + Nicotinamide ribonucleotide <=> Phosphate + N-Ribosylnicotinamide
  H2O + CMP => Phosphate + Cytidine
  H2O + UMP => Phosphate + Uridine
Carbamoyl-phosphate synthase large chain (EC 6.3.5.5)
  genes: Phpat.1Z049500.1, Phpat.002G082500.1, Phpat.001G068600.1
  H2O + 2 ATP + L-Glutamine + H2CO3 <=> 2 ADP + Phosphate + L-Glutamate + 2 H+ + Carbamoylphosphate
Carbamoyl-phosphate synthase small chain (EC 6.3.5.5)
  genes: Phpat.011G043500.1, Phpat.007G039900.1
  H2O + 2 ATP + L-Glutamine + H2CO3 <=> 2 ADP + Phosphate + L-Glutamate + 2 H+ + Carbamoylphosphate
Aspartate carbamoyltransferase (EC 2.1.3.2)
  genes: Phpat.011G030800.1, Phpat.001G031900.1
  L-Aspartate + Carbamoylphosphate <=> Phosphate + H+ + N-Carbamoyl-L-aspartate
Dihydroorotase (EC 3.5.2.3)
  genes: Phpat.013G031400.1
  H2O + S-Dihydroorotate <=> H+ + N-Carbamoyl-L-aspartate
Orotidine 5'-phosphate decarboxylase (EC 4.1.1.23)
  genes: Phpat.003G064500.1, Phpat.013G057200.1
  H+ + Orotidylic acid => CO2 + UMP
Uridine nucleosidase (EC 3.2.2.3)
  genes: Phpat.003G034100.1, Phpat.013G038400.1
  H2O + Uridine => Uracil + beta-D-Ribofuranose
Uracil phosphoribosyltransferase (EC 2.4.2.9)
  genes: Phpat.009G090700.1
  PPi + UMP <=> Uracil + PRPP
Orotate phosphoribosyltransferase (EC 2.4.2.10)
  genes: Phpat.003G064500.1, Phpat.013G057200.1
  PPi + Orotidylic acid <=> PRPP + Orotate
Ribonucleotide reductase of class Ia (aerobic), alpha subunit (EC 1.17.4.1)
  genes: Phpat.006G051800.1, Phpat.005G032000.1
  H2O + dUTP + Ox-Thioredoxin <=> UTP + Red-Thioredoxin
  H2O + dCTP + Ox-Thioredoxin <=> CTP + Red-Thioredoxin
  H2O + dADP + Ox-Thioredoxin <=> ADP + Red-Thioredoxin
  H2O + dGDP + Ox-Thioredoxin <=> GDP + Red-Thioredoxin
  H2O + dCDP + Ox-Thioredoxin <=> CDP + Red-Thioredoxin
  H2O + dGTP + Ox-Thioredoxin <=> GTP + Red-Thioredoxin
  H2O + dUDP + Ox-Thioredoxin <=> UDP + Red-Thioredoxin
  H2O + dATP + Ox-Thioredoxin <=> ATP + Red-Thioredoxin
Ribonucleotide reductase of class Ia (aerobic), beta subunit (EC 1.17.4.1)
  genes: Phpat.005G017900.1, Phpat.006G084500.1, Phpat.025G007400.1
  H2O + dUTP + Ox-Thioredoxin <=> UTP + Red-Thioredoxin
  H2O + dCTP + Ox-Thioredoxin <=> CTP + Red-Thioredoxin
  H2O + dADP + Ox-Thioredoxin <=> ADP + Red-Thioredoxin
  H2O + dGDP + Ox-Thioredoxin <=> GDP + Red-Thioredoxin
  H2O + dCDP + Ox-Thioredoxin <=> CDP + Red-Thioredoxin
  H2O + dGTP + Ox-Thioredoxin <=> GTP + Red-Thioredoxin
  H2O + dUDP + Ox-Thioredoxin <=> UDP + Red-Thioredoxin
  H2O + dATP + Ox-Thioredoxin <=> ATP + Red-Thioredoxin
Deoxycytidine monophosphate deaminase (EC 3.5.4.12)
  genes: Phpat.002G134000.1
  H2O + H+ + dCMP => NH3 + dUMP
Thymidylate synthase (EC 2.1.1.45)
  genes: Phpat.014G085600.1
  5-10-Methylenetetrahydrofolate + dUMP => dTMP + Dihydrofolate
Thymidylate kinase (EC 2.7.4.9)
  genes: Phpat.013G069500.1
  ATP + dTMP <=> ADP + dTDP
CTP synthase (EC 6.3.4.2)
  genes: Phpat.003G049200.1, Phpat.012G072000.1
  H2O + ATP + L-Glutamine + UTP <=> ADP + Phosphate + L-Glutamate + CTP + 2 H+
Deoxyuridine 5'-triphosphate nucleotidohydrolase (EC 3.6.1.23)
  genes: Phpat.016G097300.1
  H2O + dUTP => PPi + H+ + dUMP
Dihydroorotate dehydrogenase [quinone] (EC 1.3.5.2)
  genes: Phpat.1Z048800.1, Phpat.009G049700.1, Phpat.015G027400.1
  S-Dihydroorotate + Ubiquinone-8 => Orotate + Ubiquinol-8

PlantSEED subsystem: Pyrimidine de novo biosynthesis.
Class: Energy; Nucleic acids
MetaCyc pathways covered: UMP biosynthesis I